# Protein homeostasis > proteolysis > cysteine-type peptidase activities > C15-class pyrrolidone-carboxylate peptidase

Organism: Saccharum spontaneum
Source: MapMan bin assignment (PLAZA 5.0)

Genes assigned to this bin (5):
- Sspon.01G0039580-1B
- Sspon.01G0039580-1P
- Sspon.01G0039580-2C
- Sspon.02G0002690-1A
- Sspon.01G0039580-3D

Identifier: 19.4.1.4
Parent bin: Protein homeostasis > proteolysis > cysteine-type peptidase activities
